Organism: Sequoiadendron giganteum
Source: MapMan bin assignment (PLAZA 5.0)

Genes assigned to this bin (1):
- SEGI_01343

MapMan bin: Chromatin organisation > post-translational histone modification > histone acetylation > NuA4 histone acetyltransferase complex > module shared with NuA4/SWR1 complexes > component ARP4
Identifier: 12.3.1.1.5.1
Parent bin: Chromatin organisation > post-translational histone modification > histone acetylation > NuA4 histone acetyltransferase complex > module shared with NuA4/SWR1 complexes
